# Lrp6
Organism: Mus musculus (translated from human by orthology)
Evidence: text mining, prediction, high-throughput screens or automatic expansion of pathway diagrams; not curated as such by hand
Identifier: O88572
Protein name: Low-density lipoprotein receptor-related protein 6

Text-mined or predicted regulation:
Phosphorylation at Thr1479 by Chka [REACH; PMID 24931005]; Lrp6 [REACH; PMID 30038030]; Wnt3a [Sparser; PMID 25336320]; Csnk1g2 [Reactome]
Phosphorylation at Ser1490 by Wnt3a [REACH, Sparser; PMID 16890161, 18772438, 23400998, 24265322, 25336320]; Lrp6 [REACH; PMID 27855654, 30038030]; Grk5 [NCI-PID; PMID 19801552]; Wnt1 [REACH; PMID 29444668]; Pth [REACH, Sparser; PMID 19884009]; Ngf [REACH; PMID 30988299]; Wnt8a [REACH, Sparser; PMID 24316074]; G3bp2 [Sparser; PMID 22357953]; Dvl3 [Sparser; PMID 22357953]
Phosphorylation at Thr1493 by Csnk1g1 [NCI-PID; PMID 16341016, 16341017, 18077588, 19107203, 19309792]; Wnt3a [REACH, Sparser; PMID 16890161]; Ngf [REACH; PMID 30988299]; Csnk1g2 [Reactome]
Phosphorylation at Ser1579 by Wnt3a [REACH; PMID 22491013]